1,4-dihydroxy-2-naphthoate biosynthesis in Chryseobacterium potabilaquae

Class: Quinol/quinone metabolism. Proteins placed by automatic annotation (unreviewed entries).

Sub-pathway: 1,4-dihydroxy-2-naphthoate from chorismate
Step 2 of 7: 2-succinyl-5-enolpyruvyl-6-hydroxy-3-cyclohexene-1-carboxylic-acid synthase (EC 2.2.1.9). Genes: menD (CHRY9293_02535, A0A6N4X888)
  isochorismate + 2-oxoglutarate + H(+) = 5-enolpyruvoyl-6-hydroxy-2-succinyl-cyclohex-3-ene-1-carboxylate + CO2 [RHEA:25593]
Step 6 of 7: 1,4-dihydroxy-2-naphthoyl-CoA synthase (EC 4.1.3.36). Genes: menB (CHRY9293_02706, A0A6N4XAA6)
  2-succinylbenzoyl-CoA + H(+) = 1,4-dihydroxy-2-naphthoyl-CoA + H2O [RHEA:26562]
